Galactose metabolism in Clostridium sulfidigenes

Class: Carbohydrate metabolism. Proteins placed by automatic annotation (unreviewed entries).

Member: UDP-glucose 4-epimerase (EC 5.1.3.2). Genes: IO99_07660 (A0A084JDR9)
  UDP-alpha-D-glucose = UDP-alpha-D-galactose [RHEA:22168]
